Lipopolysaccharide biosynthesis in Enterobacter genomosp. O

Class: Bacterial outer membrane biogenesis. Proteins placed by automatic annotation (unreviewed entries).

Member: 3-deoxy-manno-octulosonate-8-phosphatase (EC 3.1.3.45). Genes: AWI28_01250 (A0A0X4EI87)
  3-deoxy-alpha-D-manno-2-octulosonate-8-phosphate + H2O = 3-deoxy-alpha-D-manno-oct-2-ulosonate + phosphate [RHEA:11500]
Member: 3-deoxy-8-phosphooctulonate synthase (EC 2.5.1.55). Genes: kdsA (AWI28_18330, A0A0X4EMR3)
  D-arabinose 5-phosphate + phosphoenolpyruvate + H2O = 3-deoxy-alpha-D-manno-2-octulosonate-8-phosphate + phosphate [RHEA:14053]
Member: UDP-glucuronic acid oxidase (UDP-4-keto-hexauronic acid decarboxylating) (EC 1.1.1.305); UDP-4-amino-4-deoxy-L-arabinose formyltransferase (EC 2.1.2.13). Genes: arnA (AWI28_16765, A0A0X4EP06)
  UDP-alpha-D-glucuronate + NAD(+) = UDP-beta-L-threo-pentopyranos-4-ulose + CO2 + NADH [RHEA:24702]
  UDP-4-amino-4-deoxy-beta-L-arabinose + (6R)-10-formyltetrahydrofolate = UDP-4-deoxy-4-formamido-beta-L-arabinose + (6S)-5,6,7,8-tetrahydrofolate + H(+) [RHEA:24706]
Member: UDP-4-amino-4-deoxy-L-arabinose aminotransferase (EC 2.6.1.87). Genes: arnB (AWI28_16775, A0A0X4EP19)
  UDP-4-amino-4-deoxy-beta-L-arabinose + 2-oxoglutarate = UDP-beta-L-threo-pentopyranos-4-ulose + L-glutamate [RHEA:24710]
Member: undecaprenyl-phosphate 4-deoxy-4-formamido-L-arabinose transferase (EC 2.4.2.53). Genes: arnC (AWI28_16770, A0A0X4EP37)
  UDP-4-deoxy-4-formamido-beta-L-arabinose + di-trans,octa-cis-undecaprenyl phosphate = 4-deoxy-4-formamido-alpha-L-arabinopyranosyl di-trans,octa-cis-undecaprenyl phosphate + UDP [RHEA:27722]
Member: 4-deoxy-4-formamido-L-arabinose-phosphoundecaprenol deformylase (EC 3.5.1.n3). Genes: arnD (AWI28_16760, A0A0X4EP36)
  4-deoxy-4-formamido-alpha-L-arabinopyranosyl di-trans,octa-cis-undecaprenyl phosphate + H2O = 4-amino-4-deoxy-alpha-L-arabinopyranosyl di-trans,octa-cis-undecaprenyl phosphate + formate [RHEA:27734]
Member: Kdo2-lipid IVA acyltransferase (EC 2.3.1.241). Genes: lpxL (AWI28_02430, A0A0X4ERQ1), lpxL (AWI28_06160, A0A0X4EXH7)
  an alpha-Kdo-(2->4)-alpha-Kdo-(2->6)-lipid IVA + a fatty acyl-[ACP] = an alpha-Kdo-(2->4)-alpha-Kdo-(2->6)-(acyl)-lipid IVA + holo-[ACP] [RHEA:69396]
Member: acyl-Kdo2-lipid IVA acyltransferase (EC 2.3.1.243). Genes: lpxM (AWI28_04855, A0A0X4ECX9)
  an alpha-Kdo-(2->4)-alpha-Kdo-(2->6)-(acyl)-lipid IVA + a fatty acyl-[ACP] = an alpha-Kdo-(2->4)-alpha-Kdo-(2->6)-lipid A + holo-[ACP] [RHEA:69400]
Member: Kdo2-lipid IVA palmitoleoyltransferase (EC 2.3.1.242). Genes: lpxP (AWI28_08665, A0A0X4ECJ0), lpxP (AWI28_03555, A0A0X4EFJ0)
  an alpha-Kdo-(2->4)-alpha-Kdo-(2->6)-lipid IVA + a fatty acyl-[ACP] = an acyl-alpha-Kdo-(2->4)-alpha-Kdo-(2->6)-lipid IVA + holo-[ACP] [RHEA:74287]
Member: Kdo2-lipid A phosphotransferase (EC 2.7.4.29). Genes: lpxT (AWI28_20895, A0A0X4EJQ9)
  an alpha-Kdo-(2->4)-alpha-Kdo-(2->6)-lipid A + di-trans,octa-cis-undecaprenyl diphosphate = an alpha-D-Kdo-(2->4)-alpha-D-Kdo-(2->6)-lipid A 1-diphosphate + di-trans,octa-cis-undecaprenyl phosphate [RHEA:74291]
Other members. Genes: arnF (AWI28_16745, A0A0X4EP21), arnE (AWI28_16750, A0A0X4EP22)
